DNA replication in Baia soyae

Class: Genetic information processing. Proteins placed by automatic annotation (unreviewed entries).

Member: ribonucleoside-diphosphate reductase (EC 1.17.4.1). Genes: EDD57_12143 (A0A4R2RS72), EDD57_12142 (A0A4R2S430)
  a 2'-deoxyribonucleoside 5'-diphosphate + [thioredoxin]-disulfide + H2O = a ribonucleoside 5'-diphosphate + [thioredoxin]-dithiol [RHEA:23252]
